A KEGG organism pathway
Organism: Agrococcus sp. SGAir0287 (Prokaryotes > Bacteria > Actinomycetota > Agrococcus)
The steps and any description are KEGG's general ones. This genome's genes are matched to them by orthology.

[Genes]
- C1N71_04995: ATP-dependent DNA helicase [K03657; EC 5.6.2.4]
- C1N71_05010: ATP-dependent DNA helicase [K03657; EC 5.6.2.4]
- C1N71_11630: ATP-dependent DNA helicase PcrA [K03657; EC 5.6.2.4]
- C1N71_13225: ATP-dependent DNA helicase [K03657; EC 5.6.2.4]
- C1N71_10465: exodeoxyribonuclease VII large subunit [K03601; EC 3.1.11.6]
- C1N71_10480: exodeoxyribonuclease VII small subunit [K03602; EC 3.1.11.6]
- C1N71_05915: single-stranded DNA-binding protein [K03111]
- C1N71_10085: hypothetical protein [K03111]
- C1N71_14735: single-stranded DNA-binding protein [K03111]
- C1N71_08695: DNA polymerase III subunit alpha [K02337; EC 2.7.7.7]
- C1N71_00010: DNA polymerase III subunit beta [K02338; EC 2.7.7.7]
- C1N71_03085: DNA polymerase III subunit gamma and tau [K02343; EC 2.7.7.7]
- holA (C1N71_08485): DNA polymerase III subunit delta [K02340; EC 2.7.7.7]
- C1N71_03255: DNA polymerase III subunit delta' [K02341; EC 2.7.7.7]
- C1N71_07130: DNA polymerase III subunit epsilon [K02342; EC 2.7.7.7]
- C1N71_10300: DNA polymerase III subunit epsilon [K02342; EC 2.7.7.7]
- C1N71_05740: NAD-dependent DNA ligase LigA [K01972; EC 6.5.1.2]

Name of this pathway: Mismatch repair - Agrococcus sp. SGAir0287
KEGG pathway agg03430
Class: Genetic Information Processing > Replication and repair
